DNA replication - Rubinisphaera brasiliensis
KEGG pathway pbs03030
Organism: Rubinisphaera brasiliensis (Prokaryotes > Bacteria > Planctomycetota > Rubinisphaera)
Projected from a reference pathway through KEGG orthologs, so not all of it need apply to this organism.
Class: Genetic Information Processing > Replication and repair

[Genes]
  Plabr_1519: DNA polymerase III, alpha subunit [K02337; EC 2.7.7.7]
  Plabr_4720: DNA polymerase III, subunits gamma and tau [K02343; EC 2.7.7.7]
  Plabr_1649: DNA polymerase III, delta prime subunit [K02341; EC 2.7.7.7]
  Plabr_0778: DNA polymerase III, delta subunit [K02340; EC 2.7.7.7]
  Plabr_2348: DNA polymerase III, beta subunit [K02338; EC 2.7.7.7]
  Plabr_3471: primary replicative DNA helicase [K02314; EC 5.6.2.3]
  Plabr_0627: DNA primase [K02316; EC 2.7.7.101]
  Plabr_3473: single-strand binding protein [K03111]
  Plabr_2049: RNase HI [K03469; EC 3.1.26.4]
  Plabr_1439: DNA polymerase I [K02335; EC 2.7.7.7]
  Plabr_4400: DNA ligase [K01972; EC 6.5.1.2]
